# Protein modification > phosphorylation > protein kinase (Aurora)

Organism: Chenopodium quinoa
Source: MapMan bin assignment (PLAZA 5.0)

Genes assigned to this bin (4):
AUR62011051, LOC110705515, LOC110729108, LOC110740235

Identifier: 18.4.7
Parent bin: Protein modification > phosphorylation
